MapMan bin: Vesicle trafficking > post-Golgi trafficking > target membrane fusion > membrane fusion complexes
Species: Fragaria vesca
Database: MapMan bin assignment (PLAZA 5.0)
Identifier: 22.3.5.1
Parent bin: Vesicle trafficking > post-Golgi trafficking > target membrane fusion
Child terms with annotated genes: Vesicle trafficking > post-Golgi trafficking > target membrane fusion > membrane fusion complexes > Qa-type SNARE components (16); Vesicle trafficking > post-Golgi trafficking > target membrane fusion > membrane fusion complexes > Qb-type SNARE components (10); Vesicle trafficking > post-Golgi trafficking > target membrane fusion > membrane fusion complexes > Qbc-type SNARE components (2); Vesicle trafficking > post-Golgi trafficking > target membrane fusion > membrane fusion complexes > Qc-type SNARE components (8); Vesicle trafficking > post-Golgi trafficking > target membrane fusion > membrane fusion complexes > R-type SNARE longin components (10); Vesicle trafficking > post-Golgi trafficking > target membrane fusion > membrane fusion complexes > non-SNARE-type phytolongin (2)

Vesicle trafficking > post-Golgi trafficking > target membrane fusion > membrane fusion complexes > Qa-type SNARE components (16):
- FvH4_2g09080
- FvH4_7g04270
- FvH4_5g22860
- FvH4_7g34071
- FvH4_6g07100
- FvH4_3g04130
- FvH4_1g28350
- FvH4_6g43430
- FvH4_7g24180
- FvH4_6g20460
- FvH4_6g44820
- FvH4_2g30200
- FvH4_1g13020
- FvH4_6g20470
- FvH4_6g54440
- FvH4_7g12790

Vesicle trafficking > post-Golgi trafficking > target membrane fusion > membrane fusion complexes > Qb-type SNARE components (10):
FvH4_3g25040, FvH4_3g32534, FvH4_5g14550, FvH4_7g11270, FvH4_6g28830, FvH4_6g47910, FvH4_5g17100, FvH4_4g21470, FvH4_4g30751, FvH4_5g20760

Vesicle trafficking > post-Golgi trafficking > target membrane fusion > membrane fusion complexes > Qbc-type SNARE components (2):
FvH4_4g30390, FvH4_5g14310

Vesicle trafficking > post-Golgi trafficking > target membrane fusion > membrane fusion complexes > Qc-type SNARE components (8):
FvH4_2g22020 FvH4_3g22850 FvH4_3g23630 FvH4_3g32730 FvH4_4g03051 FvH4_5g35960 FvH4_6g15660 FvH4_7g14860

Vesicle trafficking > post-Golgi trafficking > target membrane fusion > membrane fusion complexes > R-type SNARE longin components (10):
FvH4_1g01250, FvH4_2g19280, FvH4_2g28860, FvH4_3g12050, FvH4_3g25480, FvH4_4g00320, FvH4_4g17920, FvH4_6g35230, FvH4_6g47281, FvH4_7g05140

Vesicle trafficking > post-Golgi trafficking > target membrane fusion > membrane fusion complexes > non-SNARE-type phytolongin (2):
- FvH4_2g00290
- FvH4_7g31440
